UMP biosynthesis via de novo pathway in Halorhodospira halochloris

Class: Pyrimidine metabolism. Proteins placed by automatic annotation (unreviewed entries).

Sub-pathway: (S)-dihydroorotate from bicarbonate
Step 1 of 3: carbamoyl-phosphate synthase (glutamine-hydrolyzing) (EC 6.3.5.5); glutaminase (EC 3.5.1.2). Genes: carA (HH1059_10510, A0A0X8X933)
  hydrogencarbonate + L-glutamine + 2 ATP + H2O = carbamoyl phosphate + L-glutamate + 2 ADP + phosphate + 2 H(+) [RHEA:18633]
  L-glutamine + H2O = L-glutamate + NH4(+) [RHEA:15889]
Step 1 of 3: carbamoyl-phosphate synthase (glutamine-hydrolyzing) (EC 6.3.5.5); carbamoyl-phosphate synthase (ammonia) (EC 6.3.4.16). Genes: carB (HH1059_10520, A0A0X8X8Z8)
  hydrogencarbonate + L-glutamine + 2 ATP + H2O = carbamoyl phosphate + L-glutamate + 2 ADP + phosphate + 2 H(+) [RHEA:18633]
  hydrogencarbonate + NH4(+) + 2 ATP = carbamoyl phosphate + 2 ADP + phosphate + 2 H(+) [RHEA:18029]
Step 2 of 3: aspartate carbamoyltransferase (EC 2.1.3.2). Genes: pyrB (HH1059_23480, A0A0X8X7E6)
  carbamoyl phosphate + L-aspartate = N-carbamoyl-L-aspartate + phosphate + H(+) [RHEA:20013]
Step 3 of 3: dihydroorotase (EC 3.5.2.3). Genes: pyrC (HH1059_04570, A0A0X8X7P7)
  (S)-dihydroorotate + H2O = N-carbamoyl-L-aspartate + H(+) [RHEA:24296]

Sub-pathway: orotate from (S)-dihydroorotate (quinone route)
Step 1 of 1: dihydroorotate dehydrogenase (quinone) (EC 1.3.5.2). Genes: pyrD (HH1059_07060, A0A0X8X8F8)
  (S)-dihydroorotate + a quinone = orotate + a quinol [RHEA:30187]

Sub-pathway: UMP from orotate
Step 1 of 2: orotate phosphoribosyltransferase (EC 2.4.2.10). Genes: pyrE (HH1059_01650, A0A0X8X7A2)
  orotidine 5'-phosphate + diphosphate = orotate + 5-phospho-alpha-D-ribose 1-diphosphate [RHEA:10380]
Step 2 of 2: orotidine-5'-phosphate decarboxylase (EC 4.1.1.23). Genes: pyrF (HH1059_11800, A0A0X8XAI9)
  orotidine 5'-phosphate + H(+) = UMP + CO2 [RHEA:11596]
